L-histidine biosynthesis in Arthrobacter echini

Class: Amino-acid biosynthesis. Proteins placed by automatic annotation (unreviewed entries).

Sub-pathway: L-histidine from 5-phospho-alpha-D-ribose 1-diphosphate
Step 1 of 9: ATP phosphoribosyltransferase (EC 2.4.2.17). Genes: hisG (E8P82_04785, A0A4S5E748), hisG (FQ377_10265, A0A5D0XSA0)
  1-(5-phospho-beta-D-ribosyl)-ATP + diphosphate = 5-phospho-alpha-D-ribose 1-diphosphate + ATP [RHEA:18473]
Step 2 of 9: phosphoribosyl-ATP diphosphatase (EC 3.6.1.31). Genes: hisE (E8P82_04790, A0A4S5E7E3), hisE (FQ377_10260, A0A5D0XQD8)
  1-(5-phospho-beta-D-ribosyl)-ATP + H2O = 1-(5-phospho-beta-D-ribosyl)-5'-AMP + diphosphate + H(+) [RHEA:22828]
Step 3 of 9: phosphoribosyl-AMP cyclohydrolase (EC 3.5.4.19); phosphoribosyl-ATP diphosphatase (EC 3.6.1.31). Genes: hisI (E8P82_04770, A0A4V3Z5P5), hisI (FQ377_10280, A0A5D0XPZ7)
  1-(5-phospho-beta-D-ribosyl)-5'-AMP + H2O = 1-(5-phospho-beta-D-ribosyl)-5-[(5-phospho-beta-D-ribosylamino)methylideneamino]imidazole-4-carboxamide [RHEA:20049]
  1-(5-phospho-beta-D-ribosyl)-ATP + H2O = 1-(5-phospho-beta-D-ribosyl)-5'-AMP + diphosphate + H(+) [RHEA:22828]
Step 4 of 9: 1-(5-phosphoribosyl)-5-[(5-phosphoribosylamino)methylideneamino]imidazole-4-carboxamide isomerase (EC 5.3.1.16). Genes: priA (E8P82_13590, A0A4V3Z526), priA (FQ377_09130, A0A5D0XR72)
  1-(5-phospho-beta-D-ribosyl)-5-[(5-phospho-beta-D-ribosylamino)methylideneamino]imidazole-4-carboxamide = 5-[(5-phospho-1-deoxy-D-ribulos-1-ylimino)methylamino]-1-(5-phospho-beta-D-ribosyl)imidazole-4-carboxamide [RHEA:15469]
Step 5 of 9: imidazole glycerol-phosphate synthase (EC 4.3.2.10). Genes: hisF (E8P82_04780, A0A4S5E7F7), hisF (FQ377_10270, A0A5D0XQB0)
  5-[(5-phospho-1-deoxy-D-ribulos-1-ylimino)methylamino]-1-(5-phospho-beta-D-ribosyl)imidazole-4-carboxamide + L-glutamine = D-erythro-1-(imidazol-4-yl)glycerol 3-phosphate + 5-amino-1-(5-phospho-beta-D-ribosyl)imidazole-4-carboxamide + L-glutamate + H(+) [RHEA:24793]
Step 5 of 9: imidazole glycerol-phosphate synthase (EC 4.3.2.10); glutaminase (EC 3.5.1.2). Genes: hisH (E8P82_13580, A0A4S5E0T0), hisH (FQ377_09125, A0A5D0XRN8)
  5-[(5-phospho-1-deoxy-D-ribulos-1-ylimino)methylamino]-1-(5-phospho-beta-D-ribosyl)imidazole-4-carboxamide + L-glutamine = D-erythro-1-(imidazol-4-yl)glycerol 3-phosphate + 5-amino-1-(5-phospho-beta-D-ribosyl)imidazole-4-carboxamide + L-glutamate + H(+) [RHEA:24793]
  L-glutamine + H2O = L-glutamate + NH4(+) [RHEA:15889]
Step 6 of 9: imidazoleglycerol-phosphate dehydratase (EC 4.2.1.19). Genes: hisB (E8P82_13575, A0A4S5E0R6), hisB (FQ377_09120, A0A5D0XRD9)
  D-erythro-1-(imidazol-4-yl)glycerol 3-phosphate = 3-(imidazol-4-yl)-2-oxopropyl phosphate + H2O [RHEA:11040]
Step 7 of 9: histidinol-phosphate transaminase (EC 2.6.1.9). Genes: hisC (E8P82_13570, A0A4S5E0Q1), hisC (FQ377_09115, A0A5D0XTI9)
  L-histidinol phosphate + 2-oxoglutarate = 3-(imidazol-4-yl)-2-oxopropyl phosphate + L-glutamate [RHEA:23744]
Step 8 of 9: histidinol-phosphatase (EC 3.1.3.15). Genes: hisN (E8P82_09065, A0A4S5E428), hisN (FQ377_07010, A0A5D0XT23)
  L-histidinol phosphate + H2O = L-histidinol + phosphate [RHEA:14465]
Step 9 of 9: histidinol dehydrogenase (EC 1.1.1.23). Genes: hisD (E8P82_05425, A0A4S5E7I2), hisD (FQ377_09605, A0A5D0XRL5)
  L-histidinol + 2 NAD(+) + H2O = L-histidine + 2 NADH + 3 H(+) [RHEA:20641]
